Organism: Vaccinium macrocarpon
Source: MapMan bin assignment (PLAZA 5.0)

Scaffold protein (3):
vmacro21173 vmacro16613 vmacro21175

Frataxin (1):
vmacro15799

Adrenodoxin (2):
vmacro15064, vmacro22020

Adrenodoxin oxidoreductase (1):
vmacro06232

MapMan bin: Coenzyme metabolism > iron-sulfur cluster assembly machinery > mitochondrial ISC system > assembly phase
Identifier: 7.11.2.1
Parent bin: Coenzyme metabolism > iron-sulfur cluster assembly machinery > mitochondrial ISC system
Child terms with annotated genes: Coenzyme metabolism > iron-sulfur cluster assembly machinery > mitochondrial ISC system > assembly phase > scaffold protein (ISU) (3); Coenzyme metabolism > iron-sulfur cluster assembly machinery > mitochondrial ISC system > assembly phase > frataxin (1); Coenzyme metabolism > iron-sulfur cluster assembly machinery > mitochondrial ISC system > assembly phase > adrenodoxin (2); Coenzyme metabolism > iron-sulfur cluster assembly machinery > mitochondrial ISC system > assembly phase > adrenodoxin oxidoreductase (1)
